Organism: Vanilla planifolia
Source: MapMan bin assignment (PLAZA 5.0)

Genes assigned to this bin (6):
HPP92_012348, HPP92_021917, HPP92_001579, HPP92_020666, HPP92_021916, HPP92_001572

MapMan bin: Vesicle trafficking > post-Golgi trafficking > coat protein recruiting > ARF-GTPase guanyl-nucleotide exchange > ARF-GEF factor (BIG)
Identifier: 22.3.2.2.2
Parent bin: Vesicle trafficking > post-Golgi trafficking > coat protein recruiting > ARF-GTPase guanyl-nucleotide exchange
